EMBL GEMs Novosphingobium lentum NBRC 107847: Murein Biosynthesis
Organism: Novosphingobium lentum NBRC 107847
12 reactions and 7 genes.
The model file names no subsystems; reactions are grouped by the subsystem or pathway that their identifiers have in BiGG, VMH, KEGG or MetaCyc, so a group may be only a fragment of its pathway.

- H2O + Two linked disacharide pentapeptide and tripeptide murein units (uncrosslinked, middle of chain) -> D-Alanine + Two linked disacharide tetrapeptide and tripeptide murein units (uncrosslinked, middle of chain) in the periplasm. Murein D,D-carboxypeptidase (murein5p3p) (periplasm) (EC 3.4.16.4), encoded by WP_068076491.1.
- H2O + Two linked disacharide tetrapeptide and tripeptide murein units (uncrosslinked, middle of chain) -> D-Alanine + Two linked disacharide tripeptide murein units (uncrosslinked, middle of chain) in the periplasm. Murein L,D-carboxypeptidase (murein4p3p) (periplasm) (EC 3.4.17.13), no gene assigned.
- 2 Undecaprenyl-diphospho-N-acetylmuramoyl-(N-acetylglucosamine)-L-ala-D-glu-meso-2,6-diaminopimeloyl-D-ala-D-ala [cytosol] -> 2 H+ [cytosol] + 2 Undecaprenyl diphosphate [cytosol] + Two linked disacharide pentapeptide murein units (uncrosslinked, middle of chain) [periplasm]. Murein polymerizing transglycosylase, encoded by WP_068072541.1 or WP_068077503.1 or WP_084355794.1 or (WP_068077421.1 and WP_068077503.1).
- Two linked disacharide pentapeptide murein units (uncrosslinked, middle of chain) -> D-Alanine + Two disacharide linked murein units, pentapeptide crosslinked tetrapeptide (A2pm->D-ala) (middle of chain) in the periplasm. Murein crosslinking transpeptidase 1A:(A2pm->D-ala) (periplasm), encoded by WP_068072541.1 or WP_068076687.1 or WP_068077503.1.
- H2O + Two disacharide linked murein units, pentapeptide crosslinked tetrapeptide (A2pm->D-ala) (middle of chain) -> D-Alanine + Two disacharide linked murein units, tetrapeptide corsslinked tetrapeptide (A2pm->D-ala) (middle of chain) in the periplasm. Murein D,D-carboxypeptidase (murein5px4p) (periplasm) (EC 3.4.16.4), encoded by WP_068076491.1.
- Two linked disacharide pentapeptide murein units (uncrosslinked, middle of chain) -> D-Alanyl-D-alanine + Two disacharide linked murein units, pentapeptide corsslinked tripeptide (A2pm->A2pm) (middle of chain) in the periplasm. Murein crosslinking transpeptidase 1B:(A2pm->A2pm) (periplasm), encoded by WP_068076687.1 or WP_068077503.1.
- H2O + Two linked disacharide pentapeptide murein units (uncrosslinked, middle of chain) -> D-Alanine + Two linked disacharide pentapeptide and tetrapeptide murein units (uncrosslinked, middle of chain) in the periplasm. Murein D,D-carboxypeptidase (murein5p5p) (periplasm) (EC 3.4.16.4), encoded by WP_068076491.1.
- H2O + Two linked disacharide pentapeptide and tetrapeptide murein units (uncrosslinked, middle of chain) -> D-Alanine + Two linked disacharide tetrapeptide murein units (uncrosslinked, middle of chain) in the periplasm. Murein D,D-carboxypeptidase (murein5p4p) (periplasm) (EC 3.4.16.4), encoded by WP_068076491.1.
- H2O + Two linked disacharide tetrapeptide murein units (uncrosslinked, middle of chain) -> D-Alanine + Two linked disacharide tetrapeptide and tripeptide murein units (uncrosslinked, middle of chain) in the periplasm. Murein L,D-carboxypeptidase (murein4p4p) (periplasm) (EC 3.4.17.13), no gene assigned.
- Undecaprenyl-diphospho-N-acetylmuramoyl-(N-acetylglucosamine)-L-ala-D-glu-meso-2,6-diaminopimeloyl-D-ala-D-ala [cytosol] + Two linked disacharide pentapeptide murein units (uncrosslinked, middle of chain) [periplasm] -> H+ [cytosol] + Undecaprenyl diphosphate [cytosol] + Three linked disacharide pentapeptide murein units (uncrosslinked, middle of chain) [periplasm]. Murein polymerizing transglycosylase 2 (three linked units), encoded by WP_068077503.1 or WP_084356083.1 or (WP_068077421.1 and WP_068077503.1).
- Three linked disacharide pentapeptide murein units (uncrosslinked, middle of chain) -> 2 D-Alanine + Three disacharide linked murein units (pentapeptide crosslinked tetrapeptide (A2pm->D-ala) tetrapeptide corsslinked tetrapeptide (A2pm->D-ala)) (middle of chain) in the periplasm. Murein crosslinking transpeptidase 1A:(A2pm->D-ala) (periplasm), encoded by WP_068072541.1 or WP_068076687.1 or WP_068077503.1.
- H2O + Three disacharide linked murein units (pentapeptide crosslinked tetrapeptide (A2pm->D-ala) tetrapeptide corsslinked tetrapeptide (A2pm->D-ala)) (middle of chain) -> D-Alanine + Three disacharide linked murein units (tetrapeptide crosslinked tetrapeptide (A2pm->D-ala) & tetrapeptide corsslinked tetrapeptide (A2pm->D-ala)) (middle of chain) in the periplasm. Murein D,D-carboxypeptidase (murein5px4px4p) (periplasm) (EC 3.4.16.4), encoded by WP_068076491.1.